Organism: Secale cereale
Source: MapMan bin assignment (PLAZA 5.0)

Genes assigned to this bin (2):
- GWHGASIY016474
- GWHGASIY016466

MapMan bin: RNA processing > organelle machinery > post-transcriptional gene expression regulation > plastidial mRNA processing factor (SOT5)
Identifier: 16.11.5.10
Parent bin: RNA processing > organelle machinery > post-transcriptional gene expression regulation
